# Vascular smooth muscle contraction - Parus major (Great Tit)
KEGG pathway pmaj04270
Organism: Parus major (Great Tit) (Eukaryotes > Animals > Birds > Passeriformes)
Derived from the reference map by orthology, which does not show that the pathway is active here.
Class: Organismal Systems > Circulatory system

[Interactions and regulation (reference wiring, genes placed by orthology)]
Calcium cation activates CALM2 group (CALM2, CALM1, CALML4, 107204237 [CALM]).
CALM2 group activates MYLK group (MYLK, MYLK3, MYLK2, MYLK4, 107215054 [MYLK]).
MYLK group activates MYL9 by phosphorylation.
AGT activates AGTR1.
AGTR1 activates GNAQ/GNA11 and GNA12/GNA13.
GNAQ/GNA11 activates PLA2G12A group (PLA2G12A, PLA2G12B, PLA2G3, PLA2G1B, PROCA1, PLA2G4F, PLA2G4A, PLA2G6, 107211113 [PLA2G], 107211276 [PLA2G], 107213517 [PLA2G], 107213625 [PLA2G], 107213626 [PLA2G], 107205355 [PLA2G4], 107205356 [PLA2G4], 107205357 [PLA2G4], 107205985 [PLA2G4], 107206344 [PLA2G4], 107206345 [PLA2G4], 107206346 [PLA2G4], 107206419 [PLA2G4]) and PLCB1/PLCB4/PLCB2.
PLA2G12A group activates Arachidonate.
PLCB1/PLCB4/PLCB2 activates D-myo-Inositol 1,4,5-trisphosphate and Diacylglycerol.
D-myo-Inositol 1,4,5-trisphosphate activates ITPR1/ITPR2/ITPR3.
Diacylglycerol activates PRKCA group (PRKCA, PRKCB, PRKCD, PRKCE, PRKCH, PRKCQ).
PRKCA group activates BRAF/RAF1.
BRAF/RAF1 activates MAP2K1/MAP2K2 by phosphorylation.
MAP2K1/MAP2K2 activates MAPK1 by phosphorylation.
MAPK1 activates CALD1 by phosphorylation.
GNA12/GNA13 activates AVPR1A/AVPR1B and ARHGEF12.
AVPR1A/AVPR1B activates GNAQ/GNA11.
ARHGEF12 activates RHOA.
RHOA activates ROCK1/ROCK2.
ROCK1/ROCK2 inhibits PPP1CB group (PPP1CB, PPP1CA, PPP1CC, PPP1R12A, 107214882 [PPP1R12B]).
PPP1CB group inhibits MYL9 by dephosphorylation.
L-Noradrenaline activates ADRA1A/ADRA1B/ADRA1D.
ADRA1A/ADRA1B/ADRA1D activates GNAQ/GNA11 and GNA12/GNA13.
20-HETE inhibits KCNMA1 group (KCNMA1, KCNMB1, KCNMB2, KCNMB4).
The complex of MYL9 + MYH9/MYH11/MYH10 binds ACTA2.
EDN1/EDN3/107214010 [EDN2] activates EDNRA.
EDNRA activates GNAQ/GNA11 and GNA12/GNA13.
107202695 [AVP] activates AVPR1A/AVPR1B.
Adenosine activates ADORA2A/ADORA2B.
ADORA2A/ADORA2B activates GNAS.
GNAS activates ADCY1 group (ADCY1, ADCY2, ADCY5, ADCY6, ADCY7, ADCY8, ADCY9).
ADCY1 group activates 3',5'-Cyclic AMP.
3',5'-Cyclic AMP activates PRKACB.
PRKACB activates KCNMA1 group.
PRKACB inhibits MYLK group and ITPR1/ITPR2/ITPR3.
CALCB activates CALCRL/RAMP1/RAMP3.
CALCRL/RAMP1/RAMP3 activates GNAS.
ADM/ADM2 activates CALCRL/RAMP1/RAMP3.
14,15-EET/11,12-EET/8,9-EET activates KCNMA1 group.
The complex of MYH9/MYH11/MYH10 + MYL9 dissociates from ACTA2.
NPPA activates NPR1.
NPR1 activates 3',5'-Cyclic GMP.
3',5'-Cyclic GMP activates PRKG1.
PRKG1 activates KCNMA1 group and PPP1CB group.
PRKG1 activates IRAG1 by phosphorylation.
IRAG1 inhibits ITPR1/ITPR2/ITPR3.
NPPC/107203731 [NPPC]/107213604 [NPPC] activates NPR2/107215797 [NPR2].
Nitric oxide activates GUCY1A1 group (GUCY1A1, GUCY1A2, GUCY1B1, 107208956 [GUCY1B]).
GUCY1A1 group activates 3',5'-Cyclic GMP.

[Genes]
ADRA1A (107213797): alpha-1A adrenergic receptor [K04135]
ADRA1B (107210901): alpha-1B adrenergic receptor [K04136]
ADRA1D (107203564): alpha-1D adrenergic receptor [K04137]
AGT (107201998): angiotensinogen isoform X1 [K09821]
AGTR1 (107209000): type-1 angiotensin II receptor [K04166]
EDN1 (107199930): endothelin-1 [K16366]
107214010: endothelin-2 isoform X1 [K16367]
EDN3 (107213425): endothelin-3 [K05227]
EDNRA (107203496): endothelin-1 receptor [K04197]
107202695: vasotocin-neurophysin VT [K05242]
AVPR1A (107205234): vasopressin V1a receptor [K04226]
AVPR1B (107214828): vasopressin V1b receptor [K04227]
GNAQ (107216294): guanine nucleotide-binding protein G(q) subunit alpha [K04634]
GNA11 (107215591): guanine nucleotide-binding protein subunit alpha-11 [K04635]
PLA2G12A (107203613): group XIIA secretory phospholipase A2 [K01047; EC 3.1.1.4]
PLA2G12B (107206685): group XIIB secretory phospholipase A2-like protein isoform X1 [K01047; EC 3.1.1.4]
107211113: phospholipase A2-like [K01047; EC 3.1.1.4]
107211276: group 10 secretory phospholipase A2-like isoform X2 [K01047; EC 3.1.1.4]
PLA2G3 (107211480): group 3 secretory phospholipase A2 [K01047; EC 3.1.1.4]
PLA2G1B (107211725): phospholipase A2 [K01047; EC 3.1.1.4]
PROCA1 (107212686): protein PROCA1 [K01047; EC 3.1.1.4]
107213517: phospholipase A2, membrane associated-like [K01047; EC 3.1.1.4]
107213625: basic phospholipase A2 RVV-VD-like [K01047; EC 3.1.1.4]
107213626: calcium-dependent phospholipase A2-like [K01047; EC 3.1.1.4]
107205355: cytosolic phospholipase A2 epsilon-like [K16342; EC 3.1.1.4]
107205356: cytosolic phospholipase A2 epsilon-like [K16342; EC 3.1.1.4]
107205357: cytosolic phospholipase A2 epsilon-like [K16342; EC 3.1.1.4]
107205985: cytosolic phospholipase A2 beta-like isoform X1 [K16342; EC 3.1.1.4]
107206344: cytosolic phospholipase A2 epsilon-like [K16342; EC 3.1.1.4]
107206345: cytosolic phospholipase A2 epsilon-like [K16342; EC 3.1.1.4]
107206346: cytosolic phospholipase A2 epsilon-like [K16342; EC 3.1.1.4]
PLA2G4F (107206358): cytosolic phospholipase A2 zeta isoform X2 [K16342; EC 3.1.1.4]
107206419: cytosolic phospholipase A2 epsilon-like [K16342; EC 3.1.1.4]
PLA2G4A (107208208): cytosolic phospholipase A2 [K16342; EC 3.1.1.4]
PLA2G6 (107205116): 85/88 kDa calcium-independent phospholipase A2 isoform X1 [K16343; EC 3.1.1.4]
KCNMA1 (107199677): calcium-activated potassium channel subunit alpha-1 [K04936]
KCNMB1 (107198549): calcium-activated potassium channel subunit beta-1 [K04937]
KCNMB2 (107209011): calcium-activated potassium channel subunit beta-2 isoform X2 [K04938]
KCNMB4 (107204131): calcium-activated potassium channel subunit beta-4 [K04941]
CACNA1C (107204397): voltage-dependent L-type calcium channel subunit alpha-1C isoform X1 [K04850]
CACNA1D (107210294): voltage-dependent L-type calcium channel subunit alpha-1D isoform X1 [K04851]
CACNA1S (107214754): voltage-dependent L-type calcium channel subunit alpha-1S [K04857]
CALM2 (107201314): calmodulin-2 isoform X1 [K02183]
107204237: calmodulin, striated muscle [K02183]
CALM1 (107205523): calmodulin-1 [K02183]
CALML4 (107209103): calmodulin-like protein 4 [K02183]
MYLK (107207555): myosin light chain kinase, smooth muscle isoform X1 [K00907; EC 2.7.11.18]
MYLK3 (107209810): myosin light chain kinase 3 isoform X1 [K00907; EC 2.7.11.18]
MYLK2 (107213081): myosin light chain kinase 2, skeletal/cardiac muscle [K00907; EC 2.7.11.18]
MYLK4 (107213960): myosin light chain kinase family member 4 [K00907; EC 2.7.11.18]
107215054: myosin light chain kinase, smooth muscle-like isoform X1 [K00907; EC 2.7.11.18]
MYL9 (107213424): myosin regulatory light polypeptide 9 [K12755]
MYH9 (107204698): myosin-9 [K10352]
MYH11 (107211165): myosin-11 isoform X1 [K10352]
MYH10 (107212478): myosin-10 isoform X1 [K10352]
PLCB1 (107201330): 1-phosphatidylinositol 4,5-bisphosphate phosphodiesterase beta-1 isoform X1 [K05858; EC 3.1.4.11]
PLCB4 (107201331): 1-phosphatidylinositol 4,5-bisphosphate phosphodiesterase beta-4 isoform X1 [K05858; EC 3.1.4.11]
PLCB2 (107205812): 1-phosphatidylinositol 4,5-bisphosphate phosphodiesterase beta-2 isoform X1 [K05858; EC 3.1.4.11]
ITPR1 (107210255): inositol 1,4,5-trisphosphate receptor type 1 isoform X3 [K04958]
ITPR2 (107204618): inositol 1,4,5-trisphosphate receptor type 2 isoform X1 [K04959]
ITPR3 (107214964): inositol 1,4,5-trisphosphate receptor type 3 isoform X1 [K04960]
PRKCA (107212334): protein kinase C alpha type isoform X1 [K02677; EC 2.7.11.13]
PRKCB (107211235): protein kinase C beta type isoform X1 [K19662; EC 2.7.11.13]
PRKCD (107210274): protein kinase C delta type isoform X1 [K06068; EC 2.7.11.13]
PRKCE (107202015): protein kinase C epsilon type isoform X1 [K18050; EC 2.7.11.13]
PRKCH (107206368): protein kinase C eta type isoform X1 [K18051; EC 2.7.11.13]
PRKCQ (107205082): protein kinase C theta type [K18052; EC 2.7.11.13]
BRAF (107204658): serine/threonine-protein kinase B-raf isoform X2 [K04365; EC 2.7.11.1]
RAF1 (107210130): RAF proto-oncogene serine/threonine-protein kinase isoform X1 [K04366; EC 2.7.11.1]
MAP2K1 (107209483): dual specificity mitogen-activated protein kinase kinase 1 [K04368; EC 2.7.12.2]
MAP2K2 (107215477): dual specificity mitogen-activated protein kinase kinase 2 [K04369; EC 2.7.12.2]
MAPK1 (107211727): mitogen-activated protein kinase 1 [K04371; EC 2.7.11.24]
CALD1 (107204565): caldesmon isoform X1 [K12327]
ACTA2 (107206852): actin, aortic smooth muscle [K12313]
PPP1CB (107201313): serine/threonine-protein phosphatase PP1-beta catalytic subunit isoform X1 [K06269; EC 3.1.3.16]
PPP1CA (107205266): serine/threonine-protein phosphatase PP1-alpha catalytic subunit [K06269; EC 3.1.3.16]
PPP1CC (107211824): serine/threonine-protein phosphatase PP1-gamma catalytic subunit [K06269; EC 3.1.3.16]
PPP1R12A (107204392): protein phosphatase 1 regulatory subunit 12A isoform X1 [K06270]
107214882: protein phosphatase 1 regulatory subunit 12B [K12329]
GNA12 (107211274): guanine nucleotide-binding protein subunit alpha-12 [K04346]
GNA13 (107212551): guanine nucleotide-binding protein subunit alpha-13 [K04639]
ARHGEF12 (107214410): rho guanine nucleotide exchange factor 12 isoform X1 [K07532]
RHOA (107210352): transforming protein RhoA [K04513]
ROCK1 (107199098): rho-associated protein kinase 1 [K04514; EC 2.7.11.39]
ROCK2 (107201732): rho-associated protein kinase 2 isoform X4 [K17388; EC 2.7.11.39]
ADORA2A (107211839): adenosine receptor A2a [K04266]
ADORA2B (107212777): adenosine receptor A2b [K04267]
CALCB (107206314): calcitonin gene-related peptide 2 isoform X1 [K12332]
ADM (107205646): ADM [K12333]
ADM2 (107199357): protein ADM2 [K25343]
CALCRL (107207545): calcitonin gene-related peptide type 1 receptor isoform X1 [K04577]
RAMP1 (107207706): receptor activity-modifying protein 1 isoform X1 [K08447]
RAMP3 (107200798): receptor activity-modifying protein 3 [K08449]
GNAS (107213286): guanine nucleotide-binding protein G(s) subunit alpha [K04632]
ADCY1 (107201036): adenylate cyclase type 1 [K08041; EC 4.6.1.1]
ADCY2 (107199935): adenylate cyclase type 2 isoform X1 [K08042; EC 4.6.1.1]
ADCY5 (107207500): adenylate cyclase type 5 [K08045; EC 4.6.1.1]
ADCY6 (107198603): adenylate cyclase type 6 [K08046; EC 4.6.1.1]
ADCY7 (107209841): adenylate cyclase type 7 [K08047; EC 4.6.1.1]
ADCY8 (107200813): adenylate cyclase type 8 [K08048; EC 4.6.1.1]
ADCY9 (107211136): adenylate cyclase type 9 isoform X1 [K08049; EC 4.6.1.1]
PRKACB (107208204): cAMP-dependent protein kinase catalytic subunit beta isoform X1 [K04345; EC 2.7.11.11]
NPPA (107213729): natriuretic peptides A [K12334]
NPR1 (107214622): atrial natriuretic peptide receptor 1 [K12323; EC 4.6.1.2]
107203731: C-type natriuretic peptide 2-like [K12336]
NPPC (107208809): C-type natriuretic peptide [K12336]
107213604: C-type natriuretic peptide 1-like [K12336]
NPR2 (107198475): atrial natriuretic peptide receptor 2 [K12324; EC 4.6.1.2]
107215797: atrial natriuretic peptide receptor 1-like [K12324; EC 4.6.1.2]
PRKG1 (107207071): cGMP-dependent protein kinase 1 isoform X1 [K07376; EC 2.7.11.12]
IRAG1 (107206234): protein MRVI1 isoform X1 [K12337]
GUCY1A1 (107203218): guanylate cyclase soluble subunit alpha-1 isoform X1 [K12318; EC 4.6.1.2]
GUCY1A2 (107210410): LOW QUALITY PROTEIN: guanylate cyclase soluble subunit alpha-2 [K12318; EC 4.6.1.2]
GUCY1B1 (107203428): guanylate cyclase soluble subunit beta-1 [K12319; EC 4.6.1.2]
107208956: guanylate cyclase soluble subunit beta-2-like [K12319; EC 4.6.1.2]
